Caffeine metabolism - Empidonax traillii (willow flycatcher)
KEGG pathway etl00232
Organism: Empidonax traillii (willow flycatcher) (Eukaryotes > Animals > Birds > Passeriformes)
Genes are placed on KEGG's reference pathway by orthology. The organism may not use every step.
Class: Metabolism > Biosynthesis of other secondary metabolites

[Reactions]
1-Methylxanthine => 1-Methyluric acid. 1-Methylxanthine + H2O + Oxygen <=> 1-Methyluric acid + Hydrogen peroxide (R07942, EC 1.17.3.2). Catalysed by xanthine dehydrogenase/oxidase: XDH (114073409).
1,3,7-Trimethyluric acid => 3,6,8-Trimethylallantoin. 1,3,7-Trimethyluric acid + Oxygen + 2 H2O <=> 3,6,8-Trimethylallantoin + CO2 + Hydrogen peroxide (R07981, EC 1.7.3.3). Catalysed by urate oxidase: 114064914.
1,7-Dimethylxanthine => 1,7-Dimethyluric acid. 1,7-Dimethylxanthine + Oxygen + H2O <=> 1,7-Dimethyluric acid + Hydrogen peroxide (R07977, EC 1.17.3.2). Catalysed by xanthine dehydrogenase/oxidase: XDH.
Theobromine => 3,7-Dimethyluric acid. Theobromine + H2O + Oxygen <=> 3,7-Dimethyluric acid + Hydrogen peroxide (R07978, EC 1.17.3.2). Catalysed by xanthine dehydrogenase/oxidase: XDH.
7-Methylxanthine => 7-Methyluric acid. 7-Methylxanthine + Oxygen + H2O <=> 7-Methyluric acid + Hydrogen peroxide (R07979, EC 1.17.3.2). Catalysed by xanthine dehydrogenase/oxidase: XDH.
